# Amino acid metabolism > biosynthesis > glutamate family > glutamate-derived amino acids > arginine > ornithine carbamoyltransferase

Organism: Brassica oleracea
Source: MapMan bin assignment (PLAZA 5.0)

Genes assigned to this bin (2):
- BolC2t09280H
- BolC6t38392H

Identifier: 4.1.1.1.2.2
Parent bin: Amino acid metabolism > biosynthesis > glutamate family > glutamate-derived amino acids > arginine
